Organism: Nostoc edaphicum CCNP1411. Proteins placed by automatic annotation (unreviewed entries).

Sub-pathway: CMP-3-deoxy-D-manno-octulosonate from 3-deoxy-D-manno-octulosonate and CTP
Step 1 of 1: 3-deoxy-manno-octulosonate cytidylyltransferase (EC 2.7.7.38). Genes: kdsB (HUN01_24910, A0A7D7QM77)
  3-deoxy-alpha-D-manno-oct-2-ulosonate + CTP = CMP-3-deoxy-beta-D-manno-octulosonate + diphosphate [RHEA:23448]

Pathway: CMP-3-deoxy-D-manno-octulosonate biosynthesis (nucleotide-sugar biosynthesis) in Nostoc edaphicum CCNP1411.
